Tyrosine metabolism in unclassified Bacteroides (metagenomic species pangenome msp_0118)
Subsystem of Gut microbiome atlas model msp_0118, a genome-scale metabolic model of unclassified Bacteroides (metagenomic species pangenome msp_0118). It holds 5 reactions.
The model file names no subsystems; reactions are grouped by the subsystem or pathway that their identifiers have in BiGG, VMH, KEGG or MetaCyc, so a group may be only a fragment of its pathway.

- H2O + 3-Fumarylpyruvate -> Pyruvate + H+ + Fumarate in the cytosol. 3-Fumarylpyruvate acylhydrolase (EC 3.7.1.5), no gene assigned.
- 2,4-Dihydroxyhept-2-enedioate -> Pyruvate + 4-Oxobutanoate in the cytosol. rxn01203 (EC 4.1.2.-), no gene assigned.
- H2O + NAD + 5-Carboxymethyl-2-hydroxymuconic semialdehyde -> NADH + 2 H+ + 5-Carboxymethyl-2-hydroxymuconate in the cytosol. 5-carboxymethyl-2-hydroxymuconic-semialdehyde:NAD+ oxidoreductase (EC 1.2.1.45, 1.2.1.60), no gene assigned.
- H2O + NADP + 5-Carboxymethyl-2-hydroxymuconic semialdehyde -> NADPH + 2 H+ + 5-Carboxymethyl-2-hydroxymuconate in the cytosol. 5-Carboxymethyl-2-hydroxymuconic-semialdehyde:NADP+ oxidoreductase (EC 1.2.1.45), no gene assigned.
- NADH + H+ + 3,4-Dihydroxymandelaldehyde -> NAD + 3,4-Dihydroxyphenylethyleneglycol in the cytosol. 3,4-Dihydroxyphenylethyleneglycol:NAD+ oxidoreductase (EC 1.1.1.1), no gene assigned.